Organism: Malus domestica
Source: MapMan bin assignment (PLAZA 5.0)

Genes assigned to this bin (2):
- MD10G1209700
- MD05G1233200

MapMan bin: Multi-process regulation > Rop-GTPase regulatory system > RopGEF guanine nucleotide exchange factor activities > exchange factor (DHR2)
Identifier: 27.4.3.2
Parent bin: Multi-process regulation > Rop-GTPase regulatory system > RopGEF guanine nucleotide exchange factor activities
